Organism: Sus scrofa
Source: Rat Genome Database Pathway Ontology annotations
Evidence codes: ISO sequence orthology

Genes annotated directly (6):
- EDNRB (endothelin receptor type B): ISO from PID; ISO PMID:20409845
- NOS2 (nitric oxide synthase 2): ISO PMID:16552365
- EDN1 (endothelin 1): ISO from PID; ISO PMID:15124920
- EDNRA (endothelin receptor type A): ISO from PID; ISO PMID:20409845
- ECE1 (endothelin converting enzyme 1): ISO PMID:15733912
- NFATC3 (nuclear factor of activated T cells 3): ISO PMID:15016802

Genes annotated directly: ISO from PID (59):
- ADCY1 (adenylate cyclase 1)
- ADCY2 (adenylate cyclase 2)
- ADCY3 (adenylate cyclase 3)
- ADCY4 (adenylate cyclase 4)
- ADCY5 (adenylate cyclase 5)
- ADCY6 (adenylate cyclase 6)
- ADCY7 (adenylate cyclase 7)
- ADCY8 (adenylate cyclase 8)
- ADCY9 (adenylate cyclase 9)
- AKT1 (AKT serine/threonine kinase 1)
- BCAR1 (BCAR1 scaffold protein, Cas family member)
- CDC42 (cell division cycle 42)
- COL1A2 (collagen type I alpha 2 chain)
- COL3A1 (collagen type III alpha 1 chain)
- CRK (CRK proto-oncogene, adaptor protein)
- CYSLTR1 (cysteinyl leukotriene receptor 1)
- CYSLTR2 (cysteinyl leukotriene receptor 2)
- EDN2 (endothelin 2)
- EDN3 (endothelin 3)
- FOS (Fos proto-oncogene, AP-1 transcription factor subunit)
- GNA11 (G protein subunit alpha 11)
- GNA12 (G protein subunit alpha 12)
- GNA14 (G protein subunit alpha 14)
- GNA15 (G protein subunit alpha 15)
- GNAI1 (G protein subunit alpha i1)
- GNAI2 (G protein subunit alpha i2)
- GNAI3 (G protein subunit alpha i3)
- GNAL (G protein subunit alpha L)
- GNAO1 (G protein subunit alpha o1)
- GNAQ (G protein subunit alpha q)
- GNAZ (G protein subunit alpha z)
- HRAS (HRas proto-oncogene, GTPase)
- JAK2 (Janus kinase 2)
- JUN (Jun proto-oncogene, AP-1 transcription factor subunit)
- MAP2K1 (mitogen-activated protein kinase kinase 1)
- MAP2K2 (mitogen-activated protein kinase kinase 2)
- MAPK1 (mitogen-activated protein kinase 1)
- MAPK14 (mitogen-activated protein kinase 14)
- MAPK3 (mitogen-activated protein kinase 3)
- MAPK8 (mitogen-activated protein kinase 8)
- MMP1 (matrix metallopeptidase 1)
- PLA2G4A (phospholipase A2 group IVA)
- PLCB1 (phospholipase C beta 1)
- PLCB2 (phospholipase C beta 2)
- PLCB3 (phospholipase C beta 3)
- PRKCA (protein kinase C alpha)
- PRKCD (protein kinase C delta)
- PRKCE (protein kinase C epsilon)
- PRKCG (protein kinase C gamma)
- PRKCH (protein kinase C eta)
- PRKCQ (protein kinase C theta)
- PTK2B (protein tyrosine kinase 2 beta)
- RAC1 (Rac family small GTPase 1)
- RAF1 (Raf-1 proto-oncogene, serine/threonine kinase)
- RHOA (ras homolog family member A)
- SLC9A1 (solute carrier family 9 member A1)
- SLC9A3 (solute carrier family 9 member A3)
- SRC (SRC proto-oncogene, non-receptor tyrosine kinase)
- TRPC6 (transient receptor potential cation channel subfamily C member 6)

Pathway: endothelin signaling pathway
Endothelins represent a family of three vasoconstrictor peptides that play a role in several intracellular signaling pathways and have been associated with hypertension, heart failure and myocardial infarction.
Identifier: PW:0000506
Parent terms: is a peptide and protein hormone signaling pathway
